# Photosynthesis > photophosphorylation > photosystem II > assembly > LHCII-stabilizing factor *(SEP3)

Organism: Solanum tuberosum
Source: MapMan bin assignment (Mercator4 v7, UniTato)

Genes assigned to this bin (3):
- Soltu.DM.03G013960
- Soltu.DM.08G001070
- Soltu.DM.08G023820

Identifier: 1.1.1.3.21
Parent bin: Photosynthesis > photophosphorylation > photosystem II > assembly
